Organism: Roseibium aggregatum RMAR6-6, genome GCF_001999245.1 (Alphaproteobacteria); 5 of 21 orthologous groups of one pathway present.

- Pth, Peptidyl-tRNA hydrolase (COG0193; EC 3.1.1.29): B0E33_RS19340 (WP_077292120.1, 262 aa)
- Tsf, Translation elongation factor EF-Ts (COG0264): B0E33_RS25570 (WP_055654498.1, 305 aa)
- FusA, Translation elongation factor EF-G, a GTPase (COG0480): B0E33_RS19960 (WP_077292193.1, 687 aa)
- InfB, Translation initiation factor IF-2, a GTPase (COG0532): B0E33_RS09520 (WP_022999109.1, 910 aa)
- PrfB, Protein chain release factor PrfB (COG1186): B0E33_RS25265 (WP_152510645.1, 376 aa), B0E33_RS26265 (WP_077292831.1, 153 aa)
Not found in this genome: SUI1 (COG0023), TufA (COG0050), PrfA (COG0216), Efp (COG0231), InfC (COG0290), InfA (COG0361), SUI2 (COG1093), GCD2 (COG1184), eRF1 (COG1503), GCD7 (COG1601), TIF6 (COG1976), EFB1 (COG2092), SelB (COG3276), PrfC (COG4108), TEF1 (COG5256), GCD11 (COG5257)

Pathway or system: Translation factors.
